Organism: Durio zibethinus
Source: MapMan bin assignment (PLAZA 5.0)

Genes assigned to this bin (3):
- Duzib106G1896
- Duzib132G0089
- Duzib150G0810

MapMan bin: Secondary metabolism > phenolics > flavonoid biosynthesis > flavonol glycosides > flavonol-3-O-rhamnosyltransferase
Identifier: 9.2.2.7.2
Parent bin: Secondary metabolism > phenolics > flavonoid biosynthesis > flavonol glycosides
